Organism: Lolium perenne
Source: MapMan bin assignment (PLAZA 5.0)

Genes assigned to this bin (1):
- V3.Lp_chr3_0G20964

MapMan bin: Protein modification > glycosylation > N-linked glycosylation > dolichol-phosphate biosynthesis > dehydro-dolichyl diphosphate synthase (DPS)
Identifier: 18.1.1.1.2
Parent bin: Protein modification > glycosylation > N-linked glycosylation > dolichol-phosphate biosynthesis
